Organism: Nocardioides silvaticus. Proteins placed by automatic annotation (unreviewed entries).

Sub-pathway: GMP from XMP (L-Gln route)
Step 1 of 1: GMP synthase (glutamine-hydrolyzing) (EC 6.3.5.2). Genes: guaA (DJ010_03400, A0A316TLL5)
  XMP + L-glutamine + ATP + H2O = GMP + L-glutamate + AMP + diphosphate + 2 H(+) [RHEA:11680]

Pathway: GMP biosynthesis (purine metabolism) in Nocardioides silvaticus.
